AMP biosynthesis via de novo pathway in Streptomyces dysideae

Class: Purine metabolism. Proteins placed by automatic annotation (unreviewed entries).

Sub-pathway: AMP from IMP
Step 1 of 2: adenylosuccinate synthase (EC 6.3.4.4). Genes: purA (AQJ91_33365, A0A124IE18)
  IMP + L-aspartate + GTP = N(6)-(1,2-dicarboxyethyl)-AMP + GDP + phosphate + 2 H(+) [RHEA:15753]
Step 2 of 2: adenylosuccinate lyase (EC 4.3.2.2). Genes: AQJ91_31810 (A0A101UUR5)
  N(6)-(1,2-dicarboxyethyl)-AMP = fumarate + AMP [RHEA:16853]
  (2S)-2-[5-amino-1-(5-phospho-beta-D-ribosyl)imidazole-4-carboxamido]succinate = 5-amino-1-(5-phospho-beta-D-ribosyl)imidazole-4-carboxamide + fumarate [RHEA:23920]
